A KEGG organism pathway
Organism: Eucalyptus grandis (rose gum) (Eukaryotes > Plants > Eudicots > Myrtle family)
Projected from a reference pathway through KEGG orthologs, so not all of it need apply to this organism.

## Reaction sequence 1 (genes listed for only part of it)
1. GTP => Formamidopyrimidine nucleoside triphosphate. GTP + H2O <=> Formamidopyrimidine nucleoside triphosphate (R00428, EC 3.5.4.16). Catalysed by GTP cyclohydrolase IA: 104456513.
2. Formamidopyrimidine nucleoside triphosphate => 2,5-Diaminopyrimidine nucleoside triphosphate. Formamidopyrimidine nucleoside triphosphate + H2O <=> 2,5-Diaminopyrimidine nucleoside triphosphate + Formate (R05046, EC 3.5.4.16). Catalysed by GTP cyclohydrolase IA: 104456513.
3. 2,5-Diaminopyrimidine nucleoside triphosphate <=> 2,5-Diamino-6-(5'-triphosphoryl-3',4'-trihydroxy-2'-oxopentyl)-amino-4-oxopyrimidine (R05048, EC 3.5.4.16). Catalysed by GTP cyclohydrolase IA: 104456513.
4. 2,5-Diamino-6-(5'-triphosphoryl-3',4'-trihydroxy-2'-oxopentyl)-amino-4-oxopyrimidine => 7,8-Dihydroneopterin 3'-triphosphate. 7,8-Dihydroneopterin 3'-triphosphate + H2O <=> 2,5-Diamino-6-(5'-triphosphoryl-3',4'-trihydroxy-2'-oxopentyl)-amino-4-oxopyrimidine (R04639, EC 3.5.4.16). Catalysed by GTP cyclohydrolase IA: 104456513.
5. 7,8-Dihydroneopterin 3'-triphosphate => Dihydroneopterin phosphate. Reaction R04638. No gene is listed for this step.
6. Dihydroneopterin phosphate => 7,8-Dihydroneopterin. Reaction R04621. No gene is listed for this step.
* Alternative to steps 5-6: 7,8-Dihydroneopterin 3'-triphosphate => 7,8-Dihydroneopterin. 7,8-Dihydroneopterin 3'-triphosphate + 3 H2O <=> 7,8-Dihydroneopterin + 3 Orthophosphate (R04620, EC 3.1.3.1). Catalysed by alkaline phosphatase D: 104450368.
7. 7,8-Dihydroneopterin => 6-(Hydroxymethyl)-7,8-dihydropterin. 7,8-Dihydroneopterin <=> Glycolaldehyde + 6-(Hydroxymethyl)-7,8-dihydropterin (R03504, EC 4.1.2.25). Catalysed by 7,8-dihydroneopterin aldolase/epimerase/oxygenase: 104452735.
8. 6-(Hydroxymethyl)-7,8-dihydropterin => 6-Hydroxymethyl-7,8-dihydropterin diphosphate. ATP + 6-(Hydroxymethyl)-7,8-dihydropterin <=> AMP + 6-Hydroxymethyl-7,8-dihydropterin diphosphate (R03503, EC 2.7.6.3). Catalysed by 2-amino-4-hydroxy-6-hydroxymethyldihydropteridine diphosphokinase / dihydropteroate synthase: 104449881.
9. From the product of step 7: 6-(Hydroxymethyl)-7,8-dihydropterin => Dihydropteroate. 6-(Hydroxymethyl)-7,8-dihydropterin + 4-Aminobenzoate <=> Dihydropteroate + H2O (R03066, EC 2.5.1.15). Catalysed by 2-amino-4-hydroxy-6-hydroxymethyldihydropteridine diphosphokinase / dihydropteroate synthase: 104449881.
10. From the product of step 8: 6-Hydroxymethyl-7,8-dihydropterin diphosphate => Dihydropteroate. 6-Hydroxymethyl-7,8-dihydropterin diphosphate + 4-Aminobenzoate <=> Diphosphate + Dihydropteroate (R03067, EC 2.5.1.15). Catalysed by 2-amino-4-hydroxy-6-hydroxymethyldihydropteridine diphosphokinase / dihydropteroate synthase: 104449881.
11. Dihydropteroate => Dihydrofolate. ATP + Dihydropteroate + L-Glutamate <=> ADP + Orthophosphate + Dihydrofolate (R02237, EC 6.3.2.12, 6.3.2.17). Catalysed by folylpolyglutamate synthase: 104444539, 104422545; dihydrofolate synthase: 104424477.
12. Dihydrofolate <=> Tetrahydrofolate. Tetrahydrofolate + NAD+ <=> Dihydrofolate + NADH + H+ (R00936, EC 1.5.1.3). Catalysed by dihydrofolate reductase / thymidylate synthase: 104453306. Alternatively: Tetrahydrofolate + NADP+ <=> Dihydrofolate + NADPH + H+ (R00939, EC 1.5.1.3). Catalysed by dihydrofolate reductase / thymidylate synthase: 104453306.

## Reaction sequence 2
1. GTP => (8S)-3',8-Cyclo-7,8-dihydroguanosine 5'-triphosphate. GTP + S-Adenosyl-L-methionine + Reduced acceptor <=> (8S)-3',8-Cyclo-7,8-dihydroguanosine 5'-triphosphate + 5'-Deoxyadenosine + L-Methionine + Acceptor (R09394, EC 4.1.99.22). Catalysed by GTP 3',8-cyclase: 104433357.
2. (8S)-3',8-Cyclo-7,8-dihydroguanosine 5'-triphosphate => Precursor Z. (8S)-3',8-Cyclo-7,8-dihydroguanosine 5'-triphosphate + H2O <=> Precursor Z + Diphosphate (R11372, EC 4.6.1.17). Catalysed by cyclic pyranopterin monophosphate synthase: 104443356.
3. Precursor Z => Molybdopterin. Precursor Z + 2 Thiocarboxy-[sulfur-carrier protein] <=> Molybdopterin + 2 Sulfur-carrier protein (R09395, EC 2.8.1.12). Catalysed by molybdopterin synthase catalytic subunit: 104421443, 120289058.
4. Molybdopterin => Adenylated molybdopterin. ATP + Molybdopterin <=> Diphosphate + Adenylated molybdopterin (R09726, EC 2.7.7.75). Catalysed by gephyrin: 104421393.
5. Adenylated molybdopterin => Molybdoenzyme molybdenum cofactor. Adenylated molybdopterin + Molybdate <=> Molybdoenzyme molybdenum cofactor + AMP + H2O (R09735, EC 2.10.1.1). Catalysed by gephyrin: 104421393.

## Further reactions
* GTP => 2,5-Diamino-6-(5-phospho-D-ribosylamino)pyrimidin-4(3H)-one. GTP + 4 H2O <=> Formate + 2,5-Diamino-6-(5-phospho-D-ribosylamino)pyrimidin-4(3H)-one + 2 Orthophosphate (R00425, EC 3.5.4.25). Catalysed by 3,4-dihydroxy 2-butanone 4-phosphate synthase / GTP cyclohydrolase II: 104415759, 104455114, 104452860, 104422521, 120295914.
* 7,8-Dihydroneopterin => 7,8-Dihydroxanthopterin. 7,8-Dihydroneopterin + Oxygen <=> 7,8-Dihydroxanthopterin + Formate + Glycolaldehyde (R11037, EC 1.13.11.81). Catalysed by 7,8-dihydroneopterin aldolase/epimerase/oxygenase: 104452735.
* 7,8-Dihydroneopterin <=> 7,8-Dihydromonapterin (R11073, EC 5.1.99.8). Catalysed by 7,8-dihydroneopterin aldolase/epimerase/oxygenase: 104452735.
* Dihydrofolate <=> Folate. Dihydrofolate + NAD+ <=> Folate + NADH + H+ (R02235, EC 1.5.1.3). Catalysed by dihydrofolate reductase / thymidylate synthase: 104453306.
* Folate => Tetrahydrofolate. Tetrahydrofolate + 2 NAD+ <=> Folate + 2 NADH + 2 H+ (R00937, EC 1.5.1.3). Catalysed by dihydrofolate reductase / thymidylate synthase: 104453306.
* Tetrahydrofolate <=> THF-L-glutamate. ATP + Tetrahydrofolate + L-Glutamate <=> ADP + Orthophosphate + THF-L-glutamate (R00942, EC 6.3.2.17). Catalysed by folylpolyglutamate synthase: 104444539, 104422545.
* Folate => Tetrahydrofolate. Tetrahydrofolate + 2 NADP+ <=> Folate + 2 NADPH + 2 H+ (R00940, EC 1.5.1.3). Catalysed by dihydrofolate reductase / thymidylate synthase: 104453306.
* Dihydrofolate <=> Folate. Dihydrofolate + NADP+ <=> Folate + NADPH + H+ (R02236, EC 1.5.1.3). Catalysed by dihydrofolate reductase / thymidylate synthase: 104453306.
* 6-Pyruvoyltetrahydropterin => 6-Lactoyl-5,6,7,8-tetrahydropterin. 6-Lactoyl-5,6,7,8-tetrahydropterin + NADP+ <=> 6-Pyruvoyltetrahydropterin + NADPH + H+ (R04285, EC 1.1.1.184). Catalysed by carbonyl reductase 1: 104416142, 104427637.
* 4a-Hydroxytetrahydrobiopterin => Dihydrobiopterin. 4a-Hydroxytetrahydrobiopterin <=> Dihydrobiopterin + H2O (R04734, EC 4.2.1.96). Catalysed by 4a-hydroxytetrahydrobiopterin dehydratase: 104444811, 104450236.
* Sepiapterin => 7,8-Dihydrobiopterin. 7,8-Dihydrobiopterin + NADP+ <=> Sepiapterin + NADPH + H+ (R02975, EC 1.1.1.184). Catalysed by carbonyl reductase 1: 104416142, 104427637.
* Molybdoenzyme molybdenum cofactor => Thio-molybdenum cofactor. Molybdoenzyme molybdenum cofactor + L-Cysteine + Reduced acceptor + H+ <=> Thio-molybdenum cofactor + L-Alanine + H2O + Acceptor (R11583, EC 2.8.1.9). Catalysed by molybdenum cofactor sulfurtransferase: 104448676.
* Chorismate => 4-Amino-4-deoxychorismate. Chorismate + L-Glutamine <=> 4-Amino-4-deoxychorismate + L-Glutamate (R01716, EC 2.6.1.85). Catalysed by para-aminobenzoate synthetase: 104454208.
* 4-Amino-4-deoxychorismate => 4-Aminobenzoate. 4-Amino-4-deoxychorismate <=> 4-Aminobenzoate + Pyruvate (R05553, EC 4.1.3.38). Catalysed by 4-amino-4-deoxychorismate lyase: 104437761, 104448487.
* THF-polyglutamate <=> THF-polyglutamate. ATP + THF-polyglutamate(n) + L-Glutamate <=> ADP + Orthophosphate + THF-polyglutamate(n+1) (R04241, EC 6.3.2.17). Catalysed by folylpolyglutamate synthase: 104444539, 104422545.
* THF-polyglutamate => Tetrahydrofolate. THF-polyglutamate + (n-1) H2O <=> Tetrahydrofolate + (n-1) L-Glutamate (R04242, EC 3.4.19.9). Catalysed by gamma-glutamyl hydrolase: 108954044, 104448563, 104448560, 104451569, 104448570.

## Compounds on the reference map, across all species
GTP; Tetrahydrofolate; 5-Phospho-alpha-D-ribose 1-diphosphate; 4-Hydroxybenzoate; Chorismate; Glycolaldehyde; Dihydrobiopterin; Tetrahydrobiopterin; Dihydrofolate; Folate; 4-Aminobenzoate; Sepiapterin; Dihydropteroate; 5,6,7,8-Tetrahydromethanopterin; 6-(Hydroxymethyl)-7,8-dihydropterin; 2,5-Diamino-6-(5-phospho-D-ribosylamino)pyrimidin-4(3H)-one; Pyrimidodiazepine; 7,8-Dihydrobiopterin; THF-polyglutamate; 6-Pyruvoyltetrahydropterin; 6-Lactoyl-5,6,7,8-tetrahydropterin; 6-Hydroxymethyl-7,8-dihydropterin diphosphate; 7,8-Dihydroneopterin; 7,8-Dihydroneopterin 3'-triphosphate; Formamidopyrimidine nucleoside triphosphate; 2,5-Diaminopyrimidine nucleoside triphosphate; Molybdopterin; Dihydroneopterin phosphate; Neopterin; 7,8-Dihydromethanopterin; 2,5-Diamino-6-(5'-triphosphoryl-3',4'-trihydroxy-2'-oxopentyl)-amino-4-oxopyrimidine; Biopterin; THF-L-glutamate; 4-Amino-4-deoxychorismate; 4a-Hydroxytetrahydrobiopterin; 7-Cyano-7-carbaguanine; 7-Aminomethyl-7-carbaguanine; Molybdoenzyme molybdenum cofactor; Precursor Z; Tetrahydrosarcinapterin; Adenylated molybdopterin; Guanylyl molybdenum cofactor; 6-Carboxy-5,6,7,8-tetrahydropterin; 7-Carboxy-7-carbaguanine; L-threo-Tetrahydrobiopterin; 4-(beta-D-Ribofuranosyl)aniline 5'-phosphate; N-[(7,8-Dihydropterin-6-yl)methyl]-4-(beta-D-ribofuranosyl)aniline 5'-phosphate; 7,8-Dihydroneopterin 2'-phosphate; 7,8-Dihydroneopterin 2',3'-cyclic phosphate; 5,6,7,8-Tetrahydromonapterin; 7,8-Dihydromonapterin; 7,8-Dihydroxanthopterin; 7,8-Dihydromonapterin 3'-triphosphate; 4-(beta-D-Ribofuranosyl)phenol 5'-phosphate; (8S)-3',8-Cyclo-7,8-dihydroguanosine 5'-triphosphate; Cytidylyl molybdenum cofactor; Thio-molybdenum cofactor; 6-(1'-Hydroxy-2'-oxopropyl)-tetrahydropterin

The pathway described above: Folate biosynthesis - Eucalyptus grandis (rose gum)
KEGG pathway egr00790
Class: Metabolism > Metabolism of cofactors and vitamins

## Modules complete in this genome
* Tetrahydrofolate biosynthesis, GTP => THF (M00126)
* Molybdenum cofactor biosynthesis, GTP => molybdenum cofactor (M00880)

## Related pathways
* Purine metabolism; Phenylalanine, tyrosine and tryptophan biosynthesis; One carbon pool by folate
